Vitamin B6 metabolism - Bacillus aerophilus
KEGG pathway baer00750
Organism: Bacillus aerophilus (Prokaryotes > Bacteria > Bacilli > Bacillus)
Genes are placed on KEGG's reference pathway by orthology. The organism may not use every step.
Class: Metabolism > Metabolism of cofactors and vitamins

[Reactions]
  2-Oxo-3-hydroxy-4-phosphobutanoate <=> O-Phospho-4-hydroxy-L-threonine. O-Phospho-4-hydroxy-L-threonine + 2-Oxoglutarate <=> 2-Oxo-3-hydroxy-4-phosphobutanoate + L-Glutamate (R05085, EC 2.6.1.52). Catalysed by phosphoserine aminotransferase: BAE_12615.
  D-Ribose 5-phosphate + D-Glyceraldehyde 3-phosphate + L-Glutamine => Pyridoxal phosphate. D-Ribose 5-phosphate + D-Glyceraldehyde 3-phosphate + L-Glutamine <=> Pyridoxal phosphate + L-Glutamate + 3 H2O + Orthophosphate (R10089, EC 4.3.3.6). Catalysed by pyridoxal 5'-phosphate synthase pdxS subunit: BAE_07615; pyridoxal 5'-phosphate synthase pdxT subunit: pdxT (BAE_07620).
  O-Phospho-4-hydroxy-L-threonine => 4-Hydroxy-L-threonine. O-Phospho-4-hydroxy-L-threonine + H2O <=> 4-Hydroxy-L-threonine + Orthophosphate (R05086, EC 4.2.3.1). Catalysed by threonine synthase: BAE_03035, BAE_16525.
  Pyridoxal => Pyridoxal phosphate. ATP + Pyridoxal <=> ADP + Pyridoxal phosphate (R00174, EC 2.7.1.35). Catalysed by pyridoxine kinase: thiD (BAE_06100).
  Pyridoxine => Pyridoxine phosphate. ATP + Pyridoxine <=> ADP + Pyridoxine phosphate (R01909, EC 2.7.1.35). Catalysed by pyridoxine kinase: thiD.
  Pyridoxamine => Pyridoxamine phosphate. ATP + Pyridoxamine <=> ADP + Pyridoxamine phosphate (R02493, EC 2.7.1.35). Catalysed by pyridoxine kinase: thiD.

[Modules complete in this genome]
  Pyridoxal phosphate biosynthesis, R5P + glyceraldehyde-3P + glutamine => pyridoxal-P (M00916)
